Organism: Desulfurella amilsii. Proteins placed by automatic annotation (unreviewed entries).

Member: phenylacetate--CoA ligase (EC 6.2.1.30). Genes: DESAMIL20_1505 (A0A1X4XWN8), DESAMIL20_1754 (A0A1X4XXD4)
  2-phenylacetate + ATP + CoA = phenylacetyl-CoA + AMP + diphosphate [RHEA:20956]

Pathway: phenylacetate degradation (aromatic compound metabolism) in Desulfurella amilsii.
